Organism: Pseudomonas nabeulensis. Proteins placed by automatic annotation (unreviewed entries).

Sub-pathway: menaquinol from 1,4-dihydroxy-2-naphthoate
Step 2 of 2: demethylmenaquinone methyltransferase (EC 2.1.1.163); 2-methoxy-6-polyprenyl-1,4-benzoquinol methylase (EC 2.1.1.201). Genes: ubiE (DYL61_25865, A0A4Z0AN42)
  a 2-demethylmenaquinol + S-adenosyl-L-methionine = a menaquinol + S-adenosyl-L-homocysteine + H(+) [RHEA:42640]
  a 2-methoxy-6-(all-trans-polyprenyl)benzene-1,4-diol + S-adenosyl-L-methionine = a 5-methoxy-2-methyl-3-(all-trans-polyprenyl)benzene-1,4-diol + S-adenosyl-L-homocysteine + H(+) [RHEA:28286]

Pathway: menaquinone biosynthesis (quinol/quinone metabolism) in Pseudomonas nabeulensis.
